Organism: Lotus japonicus
Source: MapMan bin assignment (PLAZA 5.0)

Genes assigned to this bin (1):
- Lj3g0005152

MapMan bin: Vesicle trafficking > post-Golgi trafficking > vesicle tethering > HOPS/CORVET tethering complexes > CORVET-specific component VPS3
Identifier: 22.3.4.9.7
Parent bin: Vesicle trafficking > post-Golgi trafficking > vesicle tethering > HOPS/CORVET tethering complexes
